# Cellular respiration > oxidative phosphorylation > alternative NAD(P)H dehydrogenase activities > type-II NAD(P)H dehydrogenase activities

Organism: Zea mays
Source: MapMan bin assignment (MapMan store resource 537)

Cellular respiration > oxidative phosphorylation > alternative NAD(P)H dehydrogenase activities > type-II NAD(P)H dehydrogenase activities > NAD(P)H dehydrogenase (NDA) (2):
LOC100382694 LOC100279865

Cellular respiration > oxidative phosphorylation > alternative NAD(P)H dehydrogenase activities > type-II NAD(P)H dehydrogenase activities > NAD(P)H dehydrogenase (NDB) (4):
LOC100275557, LOC103629626, LOC100274336, LOC103636591

Cellular respiration > oxidative phosphorylation > alternative NAD(P)H dehydrogenase activities > type-II NAD(P)H dehydrogenase activities > NAD(P)H dehydrogenase (NDC) (1):
- LOC100282489 (uncharacterized LOC100282489)

Identifier: 2.4.2.1
Parent bin: Cellular respiration > oxidative phosphorylation > alternative NAD(P)H dehydrogenase activities
Child terms with annotated genes: Cellular respiration > oxidative phosphorylation > alternative NAD(P)H dehydrogenase activities > type-II NAD(P)H dehydrogenase activities > NAD(P)H dehydrogenase (NDA) (2); Cellular respiration > oxidative phosphorylation > alternative NAD(P)H dehydrogenase activities > type-II NAD(P)H dehydrogenase activities > NAD(P)H dehydrogenase (NDB) (4); Cellular respiration > oxidative phosphorylation > alternative NAD(P)H dehydrogenase activities > type-II NAD(P)H dehydrogenase activities > NAD(P)H dehydrogenase (NDC) (1)
